EMBL GEMs Oligella ureolytica DSM 18253: Transport
Organism: Oligella ureolytica DSM 18253
39 reactions and 39 genes.
The model file names no subsystems; reactions are grouped by the subsystem or pathway that their identifiers have in BiGG, VMH, KEGG or MetaCyc, so a group may be only a fragment of its pathway.

- H+ [extracellular space] + 2-Phosphoglycolate [extracellular space] <-> 2-Phosphoglycolate [cytosol] + H+ [cytosol]. 2 Phosphoglycolate transport inout via proton symport, no gene assigned.
- 5-Methylthio-D-ribose [extracellular space] + H+ [extracellular space] <-> 5-Methylthio-D-ribose [cytosol] + H+ [cytosol]. 5 Methylthio D ribose transport inout via proton symport, no gene assigned.
- ATP [cytosol] + H2O [cytosol] + R Acetoin [extracellular space] -> ADP [cytosol] + H+ [cytosol] + Phosphate [cytosol] + R Acetoin [cytosol]. Acetoin transport via ABC system, no gene assigned.
- L-Arabinose [extracellular space] + H+ [extracellular space] <-> L-Arabinose [cytosol] + H+ [cytosol]. L-arabinose transport via proton symport, no gene assigned.
- ATP [cytosol] + Cadmium [cytosol] + H2O [cytosol] -> ADP [cytosol] + H+ [cytosol] + Phosphate [cytosol] + Cadmium [extracellular space]. Cadmium transport out via ABC system (EC 3.6.3.46), encoded by WP_018575360.1.
- H+ [extracellular space] + Chromate [cytosol] -> H+ [cytosol] + Chromate [extracellular space]. Chromate transport out via proton antiport, encoded by WP_018575061.1.
- ATP [cytosol] + Cu2+ [cytosol] + H2O [cytosol] -> ADP [cytosol] + H+ [cytosol] + Phosphate [cytosol] + Cu2+ [extracellular space]. Copper export via ATPase (EC 3.6.3.4), encoded by WP_018573401.1.
- ATP [cytosol] + H2O [cytosol] + L-Cystathionine [extracellular space] -> ADP [cytosol] + L-Cystathionine [cytosol] + H+ [cytosol] + Phosphate [cytosol]. L cystine transport via ABC system, no gene assigned.
- H+ [extracellular space] + Diacetyl [cytosol] -> H+ [cytosol] + Diacetyl [extracellular space]. Diacetyl transport out via proton antiport, no gene assigned.
- ATP [cytosol] + H2O [cytosol] + Fe2+ [extracellular space] -> ADP [cytosol] + Fe2+ [cytosol] + H+ [cytosol] + Phosphate [cytosol]. Iron (II) transport via ABC system, encoded by WP_018575366.1 or (WP_018575366.1 and WP_083907535.1).
- Phosphoenolpyruvate [cytosol] + D-Fructose [extracellular space] -> D-Fructose 1-phosphate [cytosol] + Pyruvate [cytosol]. D-fructose transport via PEP:Pyr PTS, encoded by WP_018573714.1 and WP_018573715.1 and WP_018574054.1.
- Fumarate [extracellular space] + H+ [extracellular space] <-> Fumarate [cytosol] + H+ [cytosol]. Fumarate reversible transport via symport, encoded by WP_018574950.1.
- L-Glutamate [extracellular space] + H+ [extracellular space] <-> L-Glutamate [cytosol] + H+ [cytosol]. L glutamate transport via proton symport  reversible, encoded by WP_018575686.1.
- L-Glutamate [extracellular space] + Sodium [extracellular space] -> L-Glutamate [cytosol] + Sodium [cytosol]. Na+/glutamate symport, encoded by WP_018575686.1.
- Glycine betaine [extracellular space] + H+ [extracellular space] <-> Glycine betaine [cytosol] + H+ [cytosol]. Glycine betaine transport via proton symport, reversible, no gene assigned.
- ATP [cytosol] + H2O [cytosol] + Bicarbonate [extracellular space] -> ADP [cytosol] + H+ [cytosol] + Bicarbonate [cytosol] + Phosphate [cytosol]. Bicarbonate transport via ABC, encoded by WP_018573544.1 and WP_018573545.1 and WP_083907441.1.
- ATP [cytosol] + H2O [cytosol] + L-Histidine [extracellular space] -> ADP [cytosol] + H+ [cytosol] + L-Histidine [cytosol] + Phosphate [cytosol]. L-histidine transport via ABC system (EC 3.6.3.21), encoded by WP_018573757.1 and WP_018573758.1 and WP_018573759.1 and WP_018574942.1.
- H+ [extracellular space] + L-Isoleucine [extracellular space] <-> H+ [cytosol] + L-Isoleucine [cytosol]. L isoleucine reversible transport via proton symport, encoded by WP_018575541.1.
- H+ [extracellular space] + Myo-Inositol [extracellular space] <-> H+ [cytosol] + Myo-Inositol [cytosol]. Inositol transport in via proton symport, no gene assigned.
- H+ [extracellular space] + L-Leucine [extracellular space] <-> H+ [cytosol] + L-Leucine [cytosol]. L leucine reversible transport via proton symport, encoded by WP_018575541.1.
- L-Lysine [cytosol] + H+ [extracellular space] -> H+ [cytosol] + L-Lysine [extracellular space]. L lysine transport out via proton antiport reversible, encoded by WP_018573781.1.
- H+ [extracellular space] + L-Malate [extracellular space] <-> H+ [cytosol] + L-Malate [cytosol]. L malate reversible transport via proton symport, encoded by WP_018574950.1.
- ATP [cytosol] + H2O [cytosol] + L-Methionine [extracellular space] -> ADP [cytosol] + H+ [cytosol] + L-Methionine [cytosol] + Phosphate [cytosol]. L-methionine transport via ABC system, encoded by WP_018574259.1 and WP_018574260.1 and WP_018574565.1.
- Magnesium [extracellular space] -> Magnesium [cytosol]. Magnesium transport in/out via permease (no H+), encoded by WP_018575306.1.
- ATP [cytosol] + H2O [cytosol] + Molybdate [extracellular space] -> ADP [cytosol] + H+ [cytosol] + Molybdate [cytosol] + Phosphate [cytosol]. Molybdate transport via ABC system (EC 3.6.3.29), encoded by (WP_018574977.1 and WP_018574978.1 and WP_018574979.1 and WP_083907444.1) or (WP_018574977.1 and WP_018574979.1 and WP_018575396.1 and WP_083907444.1).
- Sodium [cytosol] + 2 H+ [extracellular space] -> 2 H+ [cytosol] + Sodium [extracellular space]. Sodium proton antiporter (H:NA is 2), encoded by WP_018573533.1.
- ATP [cytosol] + H2O [cytosol] + Nickel [extracellular space] -> ADP [cytosol] + H+ [cytosol] + Nickel [cytosol] + Phosphate [cytosol]. Nickel transport via ABC system (EC 3.6.3.24), no gene assigned.
- H+ [periplasm] + Undecaprenyl diphosphate galactose-rhamnose-mannose-abequose-acetyl [cytosol] -> H+ [cytosol] + Undecaprenyl diphosphate galactose-rhamnose-mannose-abequose-acetyl [periplasm]. O-antigen unit (O5) translocase, no gene assigned.
- Undecaprenyl diphosphate galactose-rhamnose-mannose-abequose-acetyl [periplasm] -> Undecaprenyl diphosphate galactose-rhamnose-mannose-abequose-acetyl [extracellular space]. O-antigen unit (O5) translocase, no gene assigned.
- H+ [periplasm] + Octadecanoate (n-C18:0) [periplasm] -> H+ [cytosol] + Octadecanoate (n-C18:0) [cytosol]. Octadecanoate transport via proton symport, encoded by WP_018575668.1.
- H+ [periplasm] + Octadecenoate (n-C18:1) [periplasm] -> H+ [cytosol] + Octadecenoate (n-C18:1) [cytosol]. Octadecenoate transport via proton symport, encoded by WP_018575668.1.
- ATP [cytosol] + H2O [cytosol] + Putrescine [extracellular space] -> ADP [cytosol] + H+ [cytosol] + Phosphate [cytosol] + Putrescine [cytosol]. Putrescine transport via ABC system (EC 3.6.3.31), encoded by WP_018573418.1 and WP_018573419.1 and WP_018573420.1 and WP_018573421.1.
- Putrescine [cytosol] + Agmatine [periplasm] <-> Agmatine [cytosol] + Putrescine [periplasm]. Agmatine/putrescine antiporter (periplasm), encoded by WP_018575198.1.
- H+ [extracellular space] + Sulfate [extracellular space] -> H+ [cytosol] + Sulfate [cytosol]. Sulfate transport in via proton symport, encoded by WP_018573646.1 or WP_018573761.1 or WP_018574449.1.
- Sulfur [extracellular space] <-> Sulfur [cytosol]. Sulfur diffusion, spontaneous (no gene).
- ATP [cytosol] + H2O [cytosol] + Sulfate [extracellular space] -> ADP [cytosol] + H+ [cytosol] + Phosphate [cytosol] + Sulfate [cytosol]. Sulfate transport via ABC system (EC 3.6.3.25), encoded by (WP_018574977.1 and WP_018574978.1 and WP_018574979.1 and WP_083907444.1) or (WP_018574977.1 and WP_018574979.1 and WP_018575396.1 and WP_083907444.1).
- ATP [cytosol] + H2O [cytosol] + Thiosulfate [extracellular space] -> ADP [cytosol] + H+ [cytosol] + Phosphate [cytosol] + Thiosulfate [cytosol]. Thiosulfate transport via ABC system (EC 3.6.3.25), encoded by (WP_018574977.1 and WP_018574978.1 and WP_018574979.1 and WP_083907444.1) or (WP_018574977.1 and WP_018574979.1 and WP_018575396.1 and WP_083907444.1).
- H+ [extracellular space] + Uracil [extracellular space] -> H+ [cytosol] + Uracil [cytosol]. Uracil transport in via proton symport, encoded by WP_018573207.1.
- H+ [extracellular space] + L-Valine [extracellular space] <-> H+ [cytosol] + L-Valine [cytosol]. L valine reversible transport via proton symport, encoded by WP_018575541.1.

Genes: WP_018575198.1, WP_018575360.1, WP_018575061.1, WP_018573401.1, WP_018575366.1, WP_083907535.1, WP_018573714.1, WP_018573715.1, WP_018574054.1, WP_018574950.1, WP_018575686.1, WP_018573544.1, WP_018573545.1, WP_083907441.1, WP_018573757.1, WP_018573758.1, WP_018573759.1, WP_018574942.1, WP_018575541.1, WP_018573781.1, WP_018574259.1, WP_018574260.1, WP_018574565.1, WP_018575306.1, WP_018574977.1, WP_018574978.1, WP_018574979.1, WP_083907444.1, WP_018575396.1, WP_018573533.1, WP_018575668.1, WP_018573418.1, WP_018573419.1, WP_018573420.1, WP_018573421.1, WP_018573646.1, WP_018573761.1, WP_018574449.1, WP_018573207.1